MapMan bin: RNA processing > pre-mRNA splicing > U2-type-intron-specific major spliceosome > U2 small nuclear ribonucleoprotein particle (snRNP) > protein factor (U2A)
Species: Oropetium thomaeum
Database: MapMan bin assignment (PLAZA 5.0)
Identifier: 16.2.1.2.1
Parent bin: RNA processing > pre-mRNA splicing > U2-type-intron-specific major spliceosome > U2 small nuclear ribonucleoprotein particle (snRNP)

Genes assigned to this bin (1):
- Ot_Chr4_g23545
